Vesicle trafficking > Golgi-ER retrograde trafficking > Coat protein I (COPI) coatomer machinery > coat protein complex > cargo adaptor F-subcomplex > subunit beta
Spirodela polyrhiza, MapMan bin assignment (PLAZA 5.0)

Identifier: 22.2.1.1.4.1
Parent bin: Vesicle trafficking > Golgi-ER retrograde trafficking > Coat protein I (COPI) coatomer machinery > coat protein complex > cargo adaptor F-subcomplex

Genes assigned to this bin (1):
- Spipo10G0055900
